KBase model GCF_000144915.1, a genome-scale metabolic model of Acidilobus saccharovorans 345-15: subsystems with one or two reactions
The model file names no subsystems; reactions are grouped by the subsystem or pathway that their identifiers have in BiGG, VMH, KEGG or MetaCyc, so a group may be only a fragment of its pathway.

Cysteine Metabolism
1. O3-acetyl-L-serine:thiosulfate 2-amino-2-carboxyethyltransferase (reducing, L-cysteine-forming) (rxn05733_c0), EC 2.5.1.47, 2.5.1.49
   H2S2O3 + O-Acetyl-L-serine + trdrd → Acetate + H+ + Sulfite + L-Cysteine + trdox  (cytosol)
   Genes: ASAC_RS03975

Transport, Vacuolar
1. H2Ot5 (rxn05319_c0)
   H2O [cytosol] → H2O [extracellular space]

Purine and Pyrimidine Biosynthesis
1. dihydroorotic acid (menaquinone-8) (rxn08336_c0), EC 1.3.3.1
   S-Dihydroorotate + Menaquinone 8 → Orotate + Menaquinol 8  (cytosol)
   Genes: pyrD

Naphthalene degradation
1. rxn04713 (rxn04713_c0), EC 2.8.3.-
   Succinyl-CoA + Naphthyl-2-methyl-succinic acid ⇌ Succinate + Naphthyl-2-methyl-succinyl-CoA  (cytosol)
   Genes: ASAC_RS02795
2. salicylate,NADPH:oxygen oxidoreductase (5-hydroxylating) (rxn07524_c0), EC 1.14.13.-
   H2O + NADP + Gentisate → NADPH + O2 + H+ + SALC  (cytosol)

Peptidoglycan Metabolism
1. Undecaprenyl-diphospho-N-acetylmuramoyl-(N-acetylglucosamine)- (rxn03406_c0), EC 6.3.1.2
   ATP + NH3 + Undecaprenyl-diphospho-N-acetylmuramoyl-(N-acetylglucosamine)-L-alanyl-D-glutamyl-L-lysyl-D-alanyl-D-alanine → ADP + Phosphate + H+ + Undecaprenyl-diphospho-N-acetylmuramoyl-(N-acetylglucosamine)-L-alanyl-D-glutaminyl-L-lysyl-D-alanyl-D-alanine  (cytosol)
   Genes: glnA

Inositol phosphate metabolism
1. myo-Inositol-1-phosphate synthase (rxn00609_c0)
   Inositol 1-phosphate ⇌ D-glucose-6-phosphate  (cytosol)
   Genes: ASAC_RS02890

Synthesis and degradation of ketone bodies
1. acetyl-CoA:acetoacetyl-CoA C-acetyltransferase (thioester-hydrolysing, carboxymethyl-forming) (rxn01454_c0), EC 2.3.3.10, 4.1.3.5
   H2O + Acetyl-CoA + Acetoacetyl-CoA → CoA + H+ + HMG-CoA  (cytosol)
   Genes: ASAC_RS05235

Lipoic acid metabolism
1. ATP:lipoate adenylyltransferase (rxn07584_c0), EC 2.7.7.63
   ATP + Lipoate ⇌ PPi + Lipoyl-AMP  (cytosol)
   Genes: ASAC_RS02805

superoxide radicals degradation
1. Superoxide:superoxide oxidoreductase (rxn00206_c0), EC 1.15.1.1
   2 H+ + 2 O2- → O2 + H2O2  (cytosol)
   Genes: ASAC_RS02555

superpathway of chorismate metabolism
1. GTP 7,8-8,9-dihydrolase (rxn00299_c0), EC 3.5.4.16
   H2O + GTP → Formate + H+ + 7,8-Dihydroneopterin 3'-triphosphate  (cytosol)
   Genes: ASAC_RS01725
2. 1,4-dihydroxy-2-naphthoate octaprenyltransferase (rxn08333_c0), EC 2.5.1.74
   1-4-Dihydroxy-2-naphthoate + Farnesylfarnesylgeraniol → CO2 + PPi + 2-Demethylmenaquinol 8  (cytosol)

Lysine degradation
1. 6-Amino-2-oxohexanoate cyclation (rxn02916_c0)
   2-Oxo-6-aminocaproate → H2O + H+ + delta1-Piperideine-2-carboxylate  (cytosol)
2. Butanoyl-CoA:(acceptor) 2,3-oxidoreductase (rxn00868_c0), EC 1.3.1.44, 1.3.8.1
   NADH + H+ + Crotonyl-CoA → NAD + Butyryl-CoA  (cytosol)
   Genes: ASAC_RS05270 and ASAC_RS02975

Butanoate metabolism
1. Butanoyl-CoA:acetate CoA-transferase (rxn00875_c0), EC 2.8.3.8
   Acetate + Butyryl-CoA ⇌ Acetyl-CoA + Butyrate  (cytosol)
   Genes: ASAC_RS02795
2. Acetoacetate:CoA ligase (AMP-forming) (rxn00988_c0), EC 6.2.1.16
   ATP + CoA + Acetoacetate → PPi + AMP + H+ + Acetoacetyl-CoA  (cytosol)
   Genes: ASAC_RS02620 and ASAC_RS04665

Citric Acid Cycle
1. fumarate reductase (rxn08527_c0), EC 1.3.99.1
   Fumarate + Menaquinol 8 ⇌ Succinate + Menaquinone 8  (cytosol)
   Genes: ASAC_RS07310 or (ASAC_RS07295 and ASAC_RS07310)
2. fumarate reductase (rxn08528_c0), EC 1.3.99.1
   Fumarate + 2-Demethylmenaquinol 8 ⇌ Succinate + 2-Demethylmenaquinone 8  (cytosol)
   Genes: ASAC_RS07310 or (ASAC_RS07295 and ASAC_RS07310)

Oxidoreduction of electron transfer metabolites
1. NADH dehydrogenase (ubiquinone-8 & 3.5 protons) (rxn10122_c0), EC 1.6.5.3
   NADH [cytosol] + 4.5 H+ [cytosol] + Ubiquinone-8 [cytosol] ⇌ NAD [cytosol] + 3.5 H+ [extracellular space] + Ubiquinol-8 [cytosol]
   Genes: nuoN and ASAC_RS01940 and nuoI and ASAC_RS01970 and ASAC_RS01945 and ASAC_RS03645 and ASAC_RS01980 and nuoH

rubber biosynthesis
1. Farnesyl diphosphate:Isopentenyl diphosphate farnesyl cistransferase (rxn03843_c0), EC 2.5.1.-
   Isopentenyldiphosphate + Farnesyldiphosphate → PPi + H+ + trans,trans,cis-Geranylgeranyl diphosphate  (cytosol)
   Genes: ASAC_RS06415

Glutathione metabolism
1. L-cysteinylglycine dipeptidase (rxn00650_c0), EC 3.4.11.1, 3.4.11.2, 3.4.11.23
   H2O + Cys-Gly ⇌ Glycine + L-Cysteine  (cytosol)
   Genes: map or ASAC_RS04620 or ASAC_RS04025 or ASAC_RS04025
2. glutathione gamma-glutamylaminopeptidase (rxn00350_c0), EC 2.3.2.2, 3.4.19.13
   L-Glutamate + Cys-Gly → H2O + GSH  (cytosol)

adenosylcobalamin biosynthesis II (aerobic)
1. S-adenosyl-L-methionine:uroporphyrinogen-III C-methyltransferase (rxn05005_c0), EC 2.1.1.107
   S-Adenosyl-L-methionine + UroporphyrinogenIII ⇌ S-Adenosyl-homocysteine + H+ + Precorrin 1  (cytosol)
   Genes: cobA
2. S-adenosyl-L-methionine:precorrin-1 C-methyltransferase (rxn05006_c0), EC 2.1.1.107
   S-Adenosyl-L-methionine + Precorrin 1 ⇌ S-Adenosyl-homocysteine + Precorrin 2  (cytosol)
   Genes: cobA

aerobic respiration I (cytochrome c)
1. dihydronicotinamide adenine dinucleotide-coenzyme Q reductase (rxn08975_c0), EC 1.6.5.2, 1.6.5.3, 1.6.5.9
   NADH + H+ + Ubiquinone-8 → NAD + Ubiquinol-8  (cytosol)
   Genes: ASAC_RS05935
2. fumarate reductase complex (i.e. FRD, involved in anaerobic respiration, repressed in aerobic respiration) (rxn09272_c0), EC 1.3.5.1, 1.3.99.1
   Succinate + Ubiquinone-8 ⇌ Fumarate + Ubiquinol-8  (cytosol)
   Genes: ASAC_RS07310 or (ASAC_RS07295 and ASAC_RS07310)

Vitamin B6 metabolism
1. O-Phospho-4-hydroxy-L-threonine phospho-lyase (adding water) (rxn03446_c0), EC 4.2.3.1
   H2O + 4-(Phosphonooxy)-threonine → Phosphate + 4-Hydroxy-L-threonine  (cytosol)
   Genes: ASAC_RS03840
2. Pyridoxal 5-phosphate synthase (rxn05144_c0)
   L-Glutamine + Glyceraldehyde3-phosphate + D-Ribulose5-phosphate → 3 H2O + Phosphate + Pyridoxal phosphate + L-Glutamate + H+  (cytosol)

long-chain fatty acid activation
1. acyl-coenzyme A ligase (rxn09449_c0), EC 6.2.1.3
   ATP + CoA + ocdca ⇌ PPi + AMP + H+ + strcoa  (cytosol)
   Genes: ASAC_RS02620 and ASAC_RS04665
2. acyl-coenzyme A ligase (rxn05736_c0), EC 6.2.1.3
   ATP + CoA + Myristic acid → PPi + AMP + H+ + Myristoyl-CoA  (cytosol)
   Genes: ASAC_RS02620 and ASAC_RS04665

Methionine and cysteine metabolism
1. O-Succinyl-L-homoserine succinate-lyase (adding cysteine) (rxn01816_c0), EC 2.5.1.48
   Succinate + H+ + Cystathionine ⇌ L-Cysteine + O-Succinyl-L-homoserine  (cytosol)
   Genes: ASAC_RS04330

Central Metabolism
1. 2-oxoglutarate synthase (rev) (rxn05939_c0), EC 1.2.7.3
   CO2 + H+ + Succinyl-CoA + Reducedferredoxin ⇌ CoA + 2-Oxoglutarate + Oxidizedferredoxin  (cytosol)
   Genes: (ASAC_RS06545 and ASAC_RS04385) or (ASAC_RS04380 and ASAC_RS06550)

Carbon fixation pathways in prokaryotes
1. Succinate:(acceptor) oxidoreductase (rxn00288_c0), EC 1.3.99.1
   Fumarate + FADH2 → FAD + Succinate + H+  (cytosol)
   Genes: ASAC_RS07295 and ASAC_RS07310

Glycerolipid metabolism
1. Glycerol:NAD+ oxidoreductase (rxn00763_c0), EC 1.1.1.-, 1.1.1.1, 1.1.1.21
   NAD + Glycerol ⇌ NADH + H+ + D-Glyceraldehyde  (cytosol)
   Genes: ASAC_RS03210 and ASAC_RS04745 and ASAC_RS07520 and ASAC_RS05275

trehalose biosynthesis I
1. UDPglucose:D-glucose-6-phosphate 1-alpha-D-glucosyltransferase (rxn00605_c0), EC 2.4.1.15
   UDP-glucose + D-glucose-6-phosphate ⇌ UDP + Trehalose 6-phosphate  (cytosol)
   Genes: ASAC_RS03990

arsenic detoxification (mammals)
1. arsenite transporter via uniport (rxn05507_c0)
   Arsenite [cytosol] ⇌ Arsenite [extracellular space]
   Genes: ASAC_RS00890

superpathway of histidine, purine, and pyrimidine biosynthesis
1. (S)-dihydroorotate:quinone oxidoreductase (rxn08335_c0), EC 1.3.3.1, 1.3.5.2
   S-Dihydroorotate + Ubiquinone-8 → Orotate + Ubiquinol-8  (cytosol)
   Genes: pyrD

Fatty acid activation
1. fatty-acid--CoA ligase (octadecenoate) (rxn09448_c0)
   ATP + CoA + octadecenoate ⇌ PPi + AMP + Octadecenoyl-CoA  (cytosol)
   Genes: ASAC_RS02620 and ASAC_RS04665

L-lysine biosynthesis I
1. L-Aspartate-4-semialdehyde hydro-lyase (adding pyruvate and cyclizing) (rxn01644_c0), EC 4.2.1.52
   Pyruvate + L-Aspartate4-semialdehyde → 2 H2O + H+ + Dihydrodipicolinate  (cytosol)

hydrogen oxidation II (aerobic, NAD)
1. Hydrogen:NAD+ oxidoreductase (rxn05887_c0), EC 1.12.1.2, 1.12.1.5
   NADH + H+ → NAD + H2  (cytosol)

Fatty acid synthesis
1. Fatty acid biosynthesis (n-C18:0) (rxn10954_c0)
   8 H2O + 16 NADP + 7 CO2 + 7 ACP + Octadecanoyl-ACP → 16 NADPH + 15 H+ + Acetoacetyl-ACP + 7 Malonyl-acyl-carrierprotein-  (cytosol)

Teichoic acid biosynthesis
1. trans-hexaprenyltranstransferase (rxn03891_c0), EC 2.5.1.-, 2.5.1.30
   Isopentenyldiphosphate + all-trans-Hexaprenyl diphosphate → PPi + H+ + all-trans-Heptaprenyl diphosphate  (cytosol)

superpathway of phospholipid biosynthesis I (bacteria)
1. acyl-CoA:sn-glycerol-3-phosphate 1-O-acyltransferase (rxn10204_c0), EC 2.3.1.15
   Glycerol-3-phosphate + strcoa → CoA + 1-octadecanoyl-sn-glycerol 3-phosphate  (cytosol)

Nucleotides and nucleic acids
1. uricase (rxn09370_c0), EC 1.7.3.3
   CO2 + H2O2 + H+ + Allantoin → 2 H2O + O2 + Urate  (cytosol)

Toluene degradation
1. 4-Hydroxybenzaldehyde:NADP+ oxidoreductase (rxn00958_c0), EC 1.2.1.7
   H2O + NADP + p-Hydroxybenzaldehyde → NADPH + 2 H+ + 4-Hydroxybenzoate  (cytosol)

Transport, extracellular
1. calcium transport in/out via proton antiporter (rxn05514_c0), EC 2.A.19.-.-
   Ca2+ [extracellular space] + H+ [cytosol] → Ca2+ [cytosol] + H+ [extracellular space]

Lipid A-core biosynthesis (E. coli K-12)
1. heptosyltransferase I (LPS core synthesis) (rxn08710_c0), EC 2.4.-.-
   3 H+ + kdo2-lipid a + ADP-L-glycero-D-manno-heptose → ADP + heptosyl-kdo2-lipidA  (cytosol)
2. heptosyltransferase II (LPS core synthesis) (rxn08711_c0), EC 2.-.-.-
   ADP-L-glycero-D-manno-heptose + heptosyl-kdo2-lipidA → ADP + heptosyl-heptosyl-kdo2-lipidA  (cytosol)

Cell Envelope Biosynthesis
1. fatty-acyl-ACP hydrolase (rxn08435_c0), EC 3.1.2.14
   ACP + tetradecenoate → H2O + Tetradecenoyl-ACP  (cytosol)

Channel-type facilitator
1. potassium transport out via proton antiport (rxn05596_c0), EC 2.A.37.-.-
   H+ [cytosol] + K+ [extracellular space] → H+ [extracellular space] + K+ [cytosol]

superpathway of purines degradation in plants
1. Guanosine aminohydrolase (rxn01547_c0), EC 3.5.4.15
   NH3 + Xanthosine → H2O + H+ + Guanosine  (cytosol)

Fatty Acid Metabolism
1. stearoyl-CoA desaturase (n-C18:0CoA -> n-C18:1CoA) (rxn09458_c0)
   2 H2O + NADP + Octadecenoyl-CoA → NADPH + O2 + 2 H+ + strcoa  (cytosol)
2. Fatty acid oxidation (n-C16:1) (rxn10663_c0)
   7 H2O + ATP + 7 NAD + 8 CoA + 6 FAD + hexadecenoate → 7 NADH + PPi + AMP + 8 Acetyl-CoA + 2 H+ + 6 FADH2  (cytosol)

Benzoate degradation
1. 3,4-dihydroxybenzoate carboxy-lyase (catechol-forming) (rxn00593_c0), EC 4.1.1.63
   H+ + Protocatechuate → CO2 + Catechol  (cytosol)

Carbon fixation in photosynthetic organisms
1. D-Fructose 6-phosphate:D-glyceraldehyde-3-phosphate glycolaldehyde transferase (rxn00785_c0), EC 2.2.1.1
   D-fructose-6-phosphate + Glyceraldehyde3-phosphate → D-Xylulose5-phosphate + D-Erythrose4-phosphate  (cytosol)

Threonine and Lysine Metabolism
1. diaminopimelate dehydrogenase (rxn10484_c0)
   NADPH + NH3 + 2 H+ + tetrahydrodipicolinate → NADP + meso-2,6-Diaminopimelate  (cytosol)

Nitrogen metabolism
1. reduced ferredoxin:dinitrogen oxidoreductase (ATP-hydrolysing) (rxn06874_c0), EC 1.18.6.1
   16 ADP + 16 Phosphate + 2 NH3 + 6 H+ + 8 Oxidizedferredoxin + H2 → 16 H2O + 16 ATP + N2 + 8 Reducedferredoxin  (cytosol)

Caffeine metabolism
1. rxn07758 (rxn07758_c0), EC 1.13.12.-
   H2O + NADP + Formaldehyde + XAN → NADPH + O2 + H+ + 3-Methylxanthine  (cytosol)
2. rxn07764 (rxn07764_c0), EC 1.13.12.-
   H2O + NADP + Formaldehyde + 3-Methylxanthine → NADPH + O2 + H+ + Theophylline  (cytosol)

superpathway of (Kdo)2-lipid A biosynthesis
1. D-arabinose-5-phosphate aldose-ketose-isomerase (rxn01117_c0), EC 5.3.1.13
   D-Ribulose5-phosphate → D-Arabinose5-phosphate  (cytosol)

1,3-propanediol biosynthesis (engineered)
1. D-glucose transport in via proton symport (rxn05573_c0)
   D-Glucose [extracellular space] + H+ [extracellular space] → D-Glucose [cytosol] + H+ [cytosol]

D-Alanine metabolism
1. D-AlanineD-Alanine ligase (ADP-forming) (rxn00851_c0), EC 6.3.2.4
   ATP + 2 D-Alanine → ADP + Phosphate + H+ + Ala-Ala  (cytosol)

Sulfur metabolism
1. Methanethiol:oxygen oxidoreductase (rxn01350_c0), EC 1.8.3.4
   H2O2 + Formaldehyde + H+ + H2S → H2O + O2 + MTTL  (cytosol)

Aminobenzoate degradation
1. Anthranilate,NADPH:oxygen oxidoreductase (1,2-hydroxylating, deaminating, decarboxylating) (rxn00595_c0), EC 1.14.12.1
   NADP + CO2 + NH3 + Catechol → NADPH + O2 + 3 H+ + Anthranilate  (cytosol)

L-isoleucine degradation I
1. (S)-3-methyl-2-oxopentanoate:NAD+ 2-oxidoreductase (CoA-methylbutanoylating) (rxn02269_c0), EC 1.2.1.-, 1.2.1.25
   NADH + CO2 + 2-Methylbutyryl-CoA → NAD + CoA + 3MOP  (cytosol)

Chloroalkane and chloroalkene degradation
1. Formaldehyde:NAD+ oxidoreductase (rxn00429_c0), EC 1.2.1.46
   H2O + NAD + Formaldehyde → NADH + Formate + 2 H+  (cytosol)

Membrane Metabolism
1. salicylate synthase (rxn04455_c0)
   Pyruvate + SALC → Chorismate  (cytosol)

Styrene degradation
1. rxn03750 (rxn03750_c0), EC 1.14.13.-
   H2O + NAD + Homogentisate → NADH + O2 + H+ + 2-Hydroxyphenylacetate  (cytosol)

Biosynthesis of siderophore group nonribosomal peptides
1. isochorismate pyruvate-lyase (salicylate-forming) (rxn04454_c0), EC 4.2.99.21
   Pyruvate + SALC → Isochorismate  (cytosol)